Organism: Brassica napus
Source: MapMan bin assignment (PLAZA 5.0)

Iron/zinc cation transporter (2):
A03p26080, C03p31100

Manganese cation transporter (17):
A04p02740, A04p30450, A05p06940, A06p12230, A07p23850, A07p44560, A09p50870, A09p60920, C04p08200, C04p08260, C04p34320, C04p67350, C05p14470, C06p25060, C06p53410, C08p33610, C08p44520

Zinc cation transporter (20):
A03p25760, A04p00820, A04p12870, A04p22420, A04p34630, A05p01000, A05p15950, A05p15980, A05p37250, A09p54010, C02p08500, C04p01140, C04p21510, C04p30910, C04p30960, C04p46570, C04p58570, C05p55720, C08p36870, C09p62670

Metal cation transporter (6):
A04p28800 A05p19500 A06p02380 C02p46400 C06p06730 C06p13150

MapMan bin: Solute transport > carrier-mediated transport > CDF superfamily > CDF family
Identifier: 24.2.9.2
Parent bin: Solute transport > carrier-mediated transport > CDF superfamily
Child terms with annotated genes: Solute transport > carrier-mediated transport > CDF superfamily > CDF family > iron/zinc cation transporter (Fe/Zn-CDF) (2); Solute transport > carrier-mediated transport > CDF superfamily > CDF family > manganese cation transporter (Mn-CDF) (17); Solute transport > carrier-mediated transport > CDF superfamily > CDF family > zinc cation transporter (Zn-CDF) (20); Solute transport > carrier-mediated transport > CDF superfamily > CDF family > metal cation transporter (6)
